Novobiocin biosynthesis - Paenibacillus donghaensis
KEGG pathway pdh00401
Organism: Paenibacillus donghaensis (Prokaryotes > Bacteria > Bacilli > Paenibacillus)
Genes are placed on KEGG's reference pathway by orthology. The organism may not use every step.
Class: Metabolism > Biosynthesis of other secondary metabolites

[Reactions]
L-Tyrosine <=> 3-(4-Hydroxyphenyl)pyruvate. L-Tyrosine + 2-Oxoglutarate <=> 3-(4-Hydroxyphenyl)pyruvate + L-Glutamate (R00734, EC 2.6.1.9). Catalysed by histidinol-phosphate aminotransferase: B9T62_20145.
Prephenate => 3-(4-Hydroxyphenyl)pyruvate. Prephenate + NAD+ <=> 3-(4-Hydroxyphenyl)pyruvate + CO2 + NADH + H+ (R01728, EC 1.3.1.12). Catalysed by prephenate dehydrogenase: B9T62_20140.
